Organism: Corynebacterium maris DSM 45190. Proteins placed by automatic annotation (unreviewed entries).

Sub-pathway: D-glyceraldehyde 3-phosphate and beta-D-fructose 6-phosphate from D-ribose 5-phosphate and D-xylulose 5-phosphate (non-oxidative stage)
Step 2 of 3: transaldolase (EC 2.2.1.2). Genes: tal (B841_07060, S5T2N8)
  D-sedoheptulose 7-phosphate + D-glyceraldehyde 3-phosphate = D-erythrose 4-phosphate + beta-D-fructose 6-phosphate [RHEA:17053]

Sub-pathway: D-ribulose 5-phosphate from D-glucose 6-phosphate (oxidative stage)
Step 1 of 3: glucose-6-phosphate dehydrogenase (NADP(+)) (EC 1.1.1.49); glucose-6-phosphate dehydrogenase [NAD(P)(+)] (EC 1.1.1.363). Genes: zwf (B841_07065, S5TJ39)
  D-glucose 6-phosphate + NADP(+) = 6-phospho-D-glucono-1,5-lactone + NADPH + H(+) [RHEA:15841]
Step 2 of 3: 6-phosphogluconolactonase (EC 3.1.1.31). Genes: pgl (B841_07075, S5TJH3)
  6-phospho-D-glucono-1,5-lactone + H2O = 6-phospho-D-gluconate + H(+) [RHEA:12556]
Step 3 of 3: phosphogluconate dehydrogenase (NADP(+)-dependent, decarboxylating) (EC 1.1.1.44). Genes: B841_06650 (S5TJ89)
  6-phospho-D-gluconate + NADP(+) = D-ribulose 5-phosphate + CO2 + NADPH [RHEA:10116]

Pathway: pentose phosphate pathway (carbohydrate degradation) in Corynebacterium maris DSM 45190.
